# Butanoate metabolism - Taylorella equigenitalis 14/56
KEGG pathway teg00650
Organism: Taylorella equigenitalis 14/56 (Prokaryotes > Bacteria > Betaproteobacteria > Taylorella)
The steps and any description are KEGG's general ones. This genome's genes are matched to them by orthology.
Class: Metabolism > Carbohydrate metabolism

[Reactions]
- Succinate semialdehyde => Succinate. Succinate semialdehyde + NAD+ + H2O <=> Succinate + NADH + H+ (R00713, EC 1.2.1.16). Catalysed by succinate-semialdehyde dehydrogenase / glutarate-semialdehyde dehydrogenase: gabD (KUK_1307), KUK_0674.
- Succinate semialdehyde => Succinate. Succinate semialdehyde + NADP+ + H2O <=> Succinate + NADPH + H+ (R00714, EC 1.2.1.16, 1.2.1.79). Catalysed by succinate-semialdehyde dehydrogenase / glutarate-semialdehyde dehydrogenase: gabD, KUK_0674.
- Succinate <=> Fumarate. Quinone + Succinate <=> Hydroquinone + Fumarate (R02164, EC 1.3.5.1). Catalysed by succinate dehydrogenase flavoprotein subunit: sdhA (KUK_1303); succinate dehydrogenase iron-sulfur subunit: sdhB (KUK_1302); succinate dehydrogenase cytochrome b subunit: sdhC (KUK_1305); succinate dehydrogenase membrane anchor subunit: sdhD (KUK_1304).
- Pyruvate => (S)-2-Acetolactate. (S)-2-Acetolactate + CO2 <=> 2 Pyruvate (R00226, EC 2.2.1.6). Catalysed by acetolactate synthase I/II/III large subunit: ilvI (KUK_0173); acetolactate synthase I/III small subunit: ilvH (KUK_0174).
- Succinyl-CoA <=> Succinate. Succinyl-CoA + Acetate <=> Acetyl-CoA + Succinate (R10343, EC 2.8.3.18). Catalysed by succinyl-CoA:acetate CoA-transferase: KUK_1431.
